Lipid metabolism > phytosterol biosynthesis > plant sterol pathway > sterol delta8-delta7 isomerase
Ananas comosus, MapMan bin assignment (PLAZA 5.0)

Identifier: 5.5.1.4
Parent bin: Lipid metabolism > phytosterol biosynthesis > plant sterol pathway

Genes assigned to this bin (2):
- Aco019063
- Aco030372
